Unassigned in Aeromonas veronii AVNIH1
Subsystem of AGORA2 Aeromonas veronii AVNIH1, a genome-scale metabolic model of Aeromonas veronii AVNIH1, version 2.01. It holds 5 reactions and 3 genes.

- ATP + proton + Propionate => Propinol adenylate + Diphosphate in the cytosol. Propanoate:CoA ligase (AMP-forming) irreversible, encoded by Aeromonas_veronii_AVNIH1__.RAST.CDS.1752.
- Propinol adenylate + Coenzyme A <=> AMP + proton + Propanoyl-CoA in the cytosol. Propinol Adenylate:Coa Ligase (AMP-Forming) Ec:6.2.1.17 Ec:6.2.1.1, encoded by Aeromonas_veronii_AVNIH1__.RAST.CDS.1752.
- ATP + D-glycerate => 3-Phospho-D-glycerate + ADP + proton in the cytosol. ATP:(R)-Glycerate 3-Phosphotransferase Ec:2.7.1.31, encoded by Aeromonas_veronii_AVNIH1__.RAST.CDS.2059.
- Isocitrate + Nicotinamide adenine dinucleotide phosphate <=> oxalatosuccinate(3-) + proton + Nicotinamide adenine dinucleotide phosphate - reduced in the cytosol. Isocitrate:NADP+ Oxidoreductase (Decarboxylating) Ec:1.1.1.42, encoded by Aeromonas_veronii_AVNIH1__.RAST.CDS.4021.
- oxalatosuccinate(3-) + proton => 2-Oxoglutarate + Carbon dioxide in the cytosol. Oxalosuccinate:NADP+ Oxidoreductase (Decarboxylating) Ec:1.1.1.42, encoded by Aeromonas_veronii_AVNIH1__.RAST.CDS.4021.